Phosphatidylinositol phosphate biosynthesis in Nesospiza acunhae

Class: Phospholipid metabolism. Proteins placed by automatic annotation (unreviewed entries).

Member: phosphatidylinositol-4,5-bisphosphate 3-kinase (EC 2.7.1.153); phosphatidylinositol 3-kinase (EC 2.7.1.137). Genes: Pik3cd (NESACU_R08175, A0A7K7S9B7)
  a 1,2-diacyl-sn-glycero-3-phospho-(1D-myo-inositol-4,5-bisphosphate) + ATP = a 1,2-diacyl-sn-glycero-3-phospho-(1D-myo-inositol-3,4,5-trisphosphate) + ADP + H(+) [RHEA:21292]
  a 1,2-diacyl-sn-glycero-3-phospho-(1D-myo-inositol) + ATP = a 1,2-diacyl-sn-glycero-3-phospho-(1D-myo-inositol-3-phosphate) + ADP + H(+) [RHEA:12709]
  1-octadecanoyl-2-(5Z,8Z,11Z,14Z)-eicosatetraenoyl-sn-glycero-3-phospho-1D-myo-inositol 4,5-bisphosphate + ATP = 1-octadecanoyl-2-(5Z,8Z,11Z,14Z-eicosatetraenoyl)-sn-glycero-3-phospho-(1D-myo-inositol 3,4,5-triphosphate) + ADP + H(+) [RHEA:43396]
Member: phosphatidylinositol-4,5-bisphosphate 3-kinase (EC 2.7.1.153); non-specific serine/threonine protein kinase (EC 2.7.11.1); phosphatidylinositol 3-kinase (EC 2.7.1.137); phosphatidylinositol-4-phosphate 3-kinase (EC 2.7.1.154). Genes: Pik3cg (NESACU_R04912, A0A7K7RBK3)
  a 1,2-diacyl-sn-glycero-3-phospho-(1D-myo-inositol-4,5-bisphosphate) + ATP = a 1,2-diacyl-sn-glycero-3-phospho-(1D-myo-inositol-3,4,5-trisphosphate) + ADP + H(+) [RHEA:21292]
  L-seryl-[protein] + ATP = O-phospho-L-seryl-[protein] + ADP + H(+) [RHEA:17989]
  a 1,2-diacyl-sn-glycero-3-phospho-(1D-myo-inositol) + ATP = a 1,2-diacyl-sn-glycero-3-phospho-(1D-myo-inositol-3-phosphate) + ADP + H(+) [RHEA:12709]
  a 1,2-diacyl-sn-glycero-3-phospho-(1D-myo-inositol 4-phosphate) + ATP = a 1,2-diacyl-sn-glycero-3-phospho-(1D-myo-inositol-3,4-bisphosphate) + ADP + H(+) [RHEA:18373]
